Organism: Ewingella americana. Proteins placed by automatic annotation (unreviewed entries).

Sub-pathway: (4-hydroxyphenyl)pyruvate from prephenate (NAD(+) route)
Step 1 of 1: prephenate dehydrogenase (EC 1.3.1.12); chorismate mutase (EC 5.4.99.5). Genes: EAH77_24540 (A0A502FW85)
  prephenate + NAD(+) = 3-(4-hydroxyphenyl)pyruvate + CO2 + NADH [RHEA:13869]
  chorismate = prephenate [RHEA:13897]

Pathway: L-tyrosine biosynthesis (amino-acid biosynthesis) in Ewingella americana.
